# Selenocompound metabolism - Croceibacter atlanticus
KEGG pathway cat00450
Organism: Croceibacter atlanticus (Prokaryotes > Bacteria > Bacteroidota > Croceibacter)
Genes are placed on KEGG's reference pathway by orthology. The organism may not use every step.
Class: Metabolism > Metabolism of other amino acids

[Reactions]
L-Selenocysteine => L-Alanine + Hydrogen selenide. L-Selenocysteine + Reduced acceptor <=> Hydrogen selenide + L-Alanine + Acceptor (R03599, EC 4.4.1.16). Catalysed by cysteine desulfurase / selenocysteine lyase: CA2559_04465.
Selenate => Adenylyl selenate. ATP + Selenate <=> Diphosphate + Adenylyl selenate (R04929, EC 2.7.7.4). Catalysed by sulfate adenylyltransferase subunit 1: CA2559_06015; sulfate adenylyltransferase subunit 2: CA2559_06010.
L-Selenocystathionine => Selenohomocysteine. L-Selenocystathionine + H2O <=> Selenohomocysteine + Ammonia + Pyruvate (R04941, EC 4.4.1.13). Catalysed by cysteine-S-conjugate beta-lyase: CA2559_02525, CA2559_09046.
L-Selenomethionine => Methaneselenol. L-Selenomethionine + H2O <=> Methaneselenol + Ammonia + 2-Oxobutanoate (R04770, EC 4.4.1.11). Catalysed by methionine-gamma-lyase: CA2559_12553.
L-Selenomethionine => Selenomethionyl-tRNA(Met). ATP + L-Selenomethionine + tRNA(Met) <=> AMP + Diphosphate + Selenomethionyl-tRNA(Met) (R04773, EC 6.1.1.10). Catalysed by methionyl-tRNA synthetase: CA2559_04125.
Selenite => Hydrogen selenide. Hydrogen selenide + 3 NADP+ + 3 H2O <=> Selenite + 3 NADPH + 5 H+ (R03596, EC 1.8.1.9). Catalysed by thioredoxin reductase (NADPH): CA2559_00750, CA2559_11253.
Methylselenic acid => Methaneselenol. 2 NADPH + 2 H+ + Methylselenic acid <=> 2 NADP+ + 2 H2O + Methaneselenol (R09372, EC 1.8.1.9). Catalysed by thioredoxin reductase (NADPH): CA2559_00750, CA2559_11253.
